Benzoate degradation - Exiguobacterium antarcticum
KEGG pathway ean00362
Organism: Exiguobacterium antarcticum (Prokaryotes > Bacteria > Bacilli > Exiguobacterium)
Genes are placed on KEGG's reference pathway by orthology. The organism may not use every step.
Class: Metabolism > Xenobiotics biodegradation and metabolism

Reactions
2-Oxo-2,3-dihydrofuran-5-acetate => 3-Oxoadipate. 2-Oxo-2,3-dihydrofuran-5-acetate + H2O <=> 3-Oxoadipate (R02991, EC 3.1.1.24). Catalysed by 3-oxoadipate enol-lactonase: Eab7_1876.
Catechol => 2-Hydroxymuconate semialdehyde. Catechol + Oxygen <=> 2-Hydroxymuconate semialdehyde (R00816, EC 1.13.11.2). Catalysed by catechol 2,3-dioxygenase: Eab7_0265.
2-Hydroxymuconate <=> gamma-Oxalocrotonate (R03966, EC 5.3.2.6). Catalysed by 4-oxalocrotonate tautomerase: Eab7_0229.
3-Oxoadipyl-CoA => Succinyl-CoA + Acetyl-CoA. Succinyl-CoA + Acetyl-CoA <=> CoA + 3-Oxoadipyl-CoA (R00829, EC 2.3.1.16). Catalysed by acetyl-CoA acyltransferase: Eab7_2197.
2-Carboxy-2,5-dihydro-5-oxofuran-2-acetate <=> 2-Oxo-2,3-dihydrofuran-5-acetate. 2-Carboxy-2,5-dihydro-5-oxofuran-2-acetate <=> 2-Oxo-2,3-dihydrofuran-5-acetate + CO2 (R03470, EC 4.1.1.44). Catalysed by 4-carboxymuconolactone decarboxylase: Eab7_2668.
3-Hydroxypimeloyl-CoA => 3-Oxopimeloyl-CoA. 3-Hydroxypimeloyl-CoA + NAD+ <=> 3-Oxopimeloyl-CoA + NADH + H+ (R05305, EC 1.1.1.35). Catalysed by 3-hydroxyacyl-CoA dehydrogenase: Eab7_2198.
3-Oxopimeloyl-CoA => Glutaryl-CoA. 3-Oxopimeloyl-CoA + CoA <=> Glutaryl-CoA + Acetyl-CoA (R05586, EC 2.3.1.16). Catalysed by acetyl-CoA acyltransferase: Eab7_2197.
(S)-3-Hydroxybutanoyl-CoA => Acetoacetyl-CoA. (S)-3-Hydroxybutanoyl-CoA + NADP+ <=> Acetoacetyl-CoA + NADPH + H+ (R01976, EC 1.1.1.157). Catalysed by 3-hydroxybutyryl-CoA dehydrogenase: paaH (Eab7_0372).
Acetoacetyl-CoA => Acetyl-CoA. 2 Acetyl-CoA <=> CoA + Acetoacetyl-CoA (R00238, EC 2.3.1.16, 2.3.1.9). Catalysed by acetyl-CoA C-acetyltransferase: Eab7_1131; acetyl-CoA acyltransferase: Eab7_2197.
3-Sulfocatechol => 2-Hydroxymuconate. 3-Sulfocatechol + Oxygen + H2O <=> 2-Hydroxymuconate + Sulfite (R07795, EC 1.13.11.2). Catalysed by catechol 2,3-dioxygenase: Eab7_0265.
